# Novobiocin biosynthesis - Teichococcus cervicalis
KEGG pathway rcv00401
Organism: Teichococcus cervicalis (Prokaryotes > Bacteria > Alphaproteobacteria > Roseomonas)
Genes are placed on KEGG's reference pathway by orthology. The organism may not use every step.
Class: Metabolism > Biosynthesis of other secondary metabolites

Reactions:
L-Tyrosine <=> 3-(4-Hydroxyphenyl)pyruvate. L-Tyrosine + 2-Oxoglutarate <=> 3-(4-Hydroxyphenyl)pyruvate + L-Glutamate (R00734, EC 2.6.1.1, 2.6.1.9). Catalysed by aspartate aminotransferase: PFY06_06220, PFY06_06240; histidinol-phosphate aminotransferase: hisC (PFY06_15670).
Prephenate => 3-(4-Hydroxyphenyl)pyruvate. Prephenate + NAD+ <=> 3-(4-Hydroxyphenyl)pyruvate + CO2 + NADH + H+ (R01728, EC 1.3.1.12). Catalysed by cyclohexadieny/prephenate dehydrogenase: PFY06_15675.
